Organism: Mitsuokella multacida DSM 20544. Proteins placed by automatic annotation (unreviewed entries).

Sub-pathway: chorismate from D-erythrose 4-phosphate and phosphoenolpyruvate
Step 1 of 7: 3-deoxy-7-phosphoheptulonate synthase (EC 2.5.1.54). Genes: MITSMUL_03302 (C9KIQ1)
  D-erythrose 4-phosphate + phosphoenolpyruvate + H2O = 7-phospho-2-dehydro-3-deoxy-D-arabino-heptonate + phosphate [RHEA:14717]
Step 2 of 7: 3-dehydroquinate synthase (EC 4.2.3.4). Genes: aroB (MITSMUL_05228, C9KPS0)
  7-phospho-2-dehydro-3-deoxy-D-arabino-heptonate = 3-dehydroquinate + phosphate [RHEA:21968]
Step 3 of 7: 3-dehydroquinate dehydratase (EC 4.2.1.10). Genes: aroQ (MITSMUL_03525, C9KK27)
  3-dehydroquinate = 3-dehydroshikimate + H2O [RHEA:21096]
Step 4 of 7: shikimate dehydrogenase (NADP(+)) (EC 1.1.1.25). Genes: aroE (MITSMUL_03663, C9KKG4)
  shikimate + NADP(+) = 3-dehydroshikimate + NADPH + H(+) [RHEA:17737]
Step 5 of 7: shikimate kinase (EC 2.7.1.71). Genes: aroK (MITSMUL_05227, C9KPR9)
  shikimate + ATP = 3-phosphoshikimate + ADP + H(+) [RHEA:13121]
Step 6 of 7: 3-phosphoshikimate 1-carboxyvinyltransferase (EC 2.5.1.19). Genes: aroA (MITSMUL_03320, C9KIR9)
  3-phosphoshikimate + phosphoenolpyruvate = 5-O-(1-carboxyvinyl)-3-phosphoshikimate + phosphate [RHEA:21256]
Step 7 of 7: chorismate synthase (EC 4.2.3.5). Genes: aroC (MITSMUL_05226, C9KPR8)
  5-O-(1-carboxyvinyl)-3-phosphoshikimate = chorismate + phosphate [RHEA:21020]

Pathway: chorismate biosynthesis (metabolic intermediate biosynthesis) in Mitsuokella multacida DSM 20544.
